Pathway: Thiamine metabolism - Aethina tumida (small hive beetle)
KEGG pathway atd00730
Organism: Aethina tumida (small hive beetle) (Eukaryotes > Animals > Insects > Coleoptera)
Genes are placed on KEGG's reference pathway by orthology. The organism may not use every step.
Class: Metabolism > Metabolism of cofactors and vitamins

Reactions:
* Thiamin monophosphate => Thiamine. Thiamin monophosphate + H2O <=> Thiamine + Orthophosphate (R02135, EC 3.1.3.1, 3.1.3.2). Catalysed by alkaline phosphatase: 109599554, 109599708, 109603951; low molecular weight phosphotyrosine protein phosphatase: 109601899.
* Thiamine => Thiamin diphosphate. ATP + Thiamine <=> AMP + Thiamin diphosphate (R00619, EC 2.7.6.2). Catalysed by thiamine pyrophosphokinase: 109593862.
* Thiamin diphosphate => Thiamin monophosphate. Thiamin diphosphate + H2O <=> Thiamin monophosphate + Orthophosphate (R00615, EC 3.6.1.15). Catalysed by nucleoside-triphosphatase: 109608480.
* Thiamin diphosphate => Thiamin triphosphate. Thiamin diphosphate + ADP <=> Thiamin triphosphate + AMP (R11319, EC 2.7.4.3). Catalysed by adenylate kinase: Ak1 (109594210), 109596067, Ak2 (109596251), 109605361, 109609131.
* [Enzyme]-cysteine + L-Cysteine => [Enzyme]-S-sulfanylcysteine. [Enzyme]-cysteine + L-Cysteine <=> [Enzyme]-S-sulfanylcysteine + L-Alanine (R07460, EC 2.8.1.7). Catalysed by cysteine desulfurase: Nfs1 (109594288).
